Minicystis-rosea (paromita98/RECONSTRUCTION-OF-GENOME-SCALE-METABOLIC-MODEL): progesterone biosynthesis
Organism: Minicystis rosea
19 reactions.

1. 3beta-Hydroxyandrost-5-en-17-one:NAD+ 3-oxidoreductase/delta5-delta-4 isomerase, EC 1.1.1.145
   NAD + DHA ⇌ H+ + NADH + Androstenedione  (cytosol)

2. 3beta-Hydroxyandrost-5-en-17-one:NADP+ 3-oxidoreductase, EC 1.1.1.145
   NADP + DHA ⇌ H+ + NADPH + Androstenedione  (cytosol)

3. Pregnenolone:NAD+ 3-oxidoreductase, EC 1.1.1.145
   NAD + Pregnenolone ⇌ H+ + NADH + Progesterone  (cytosol)

4. Pregnenolone:NADP+ 3-oxidoreductase, EC 1.1.1.145
   NADP + Pregnenolone ⇌ H+ + NADPH + Progesterone  (cytosol)

5. Testosterone delta5-delat4-isomerase, EC 1.1.1.145
   H+ + NADH + Testosterone ⇌ NAD + Androstenediol  (cytosol)

6. Testosterone delta5-delat4-isomerase, EC 1.1.1.145
   H+ + NADPH + Testosterone ⇌ NADP + Androstenediol  (cytosol)

7. Cortisol delta5-delat4-isomerase, EC 1.1.1.145
   H+ + NADH + Cortisol ⇌ NAD + 11beta,17alpha,21-Trihydroxypregnenolone  (cytosol)

8. Cortisol delta5-delat4-isomerase, EC 1.1.1.145
   H+ + NADPH + Cortisol ⇌ NADP + 11beta,17alpha,21-Trihydroxypregnenolone  (cytosol)

9. 3beta-Hydroxy-delta5-steroid:NAD+ 3-oxidoreductase, EC 1.1.1.145
   NAD + 3beta-Hydroxy-delta5-steroid ⇌ H+ + NADH + 3-Oxo-delta5-steroid  (cytosol)

10. 3-Oxo-delta5-steroid delta5-delat4-isomerase, EC 5.3.3.1
   3-Oxo-delta5-steroid ⇌ 3-Oxo-delta4-steroid  (cytosol)

11. 17alpha-Hydroxypregnenolone:NAD+ 3-oxidoreductase, EC 1.1.1.145
   NAD + 17alpha-Hydroxypregnenolone ⇌ H+ + NADH + 17alpha-Hydroxyprogesterone  (cytosol)

12. 17alpha-Hydroxypregnenolone:NADP+ 3-oxidoreductase, EC 1.1.1.145
   NADP + 17alpha-Hydroxypregnenolone ⇌ H+ + NADPH + 17alpha-Hydroxyprogesterone  (cytosol)

13. 21-Hydroxypregnenolone:NAD+ 3-oxidoreductase, EC 1.1.1.145
   NAD + 21-Hydroxypregnenolone ⇌ H+ + NADH + DOC  (cytosol)

14. 21-Hydroxypregnenolone:NADP+ 3-oxidoreductase, EC 1.1.1.145
   NADP + 21-Hydroxypregnenolone ⇌ H+ + NADPH + DOC  (cytosol)

15. 16alpha-Hydroxyandrost-4-ene-3,17-dione delta5-delat4-isomerase, EC 1.1.1.145
   H+ + NADH + 4-Androsten-16alpha-ol-3,17-dione ⇌ NAD + 16alpha-Hydroxydehydroepiandrosterone  (cytosol)

16. 16alpha-Hydroxyandrost-4-ene-3,17-dione delta5-delat4-isomerase, EC 1.1.1.145
   H+ + NADPH + 4-Androsten-16alpha-ol-3,17-dione ⇌ NADP + 16alpha-Hydroxydehydroepiandrosterone  (cytosol)

17. 11-Deoxycortisol delta5-delat4-isomerase, EC 1.1.1.145
   H+ + NADH + Cortodoxone ⇌ NAD + 17alpha,21-Dihydroxypregnenolone  (cytosol)

18. 11-Deoxycortisol delta5-delat4-isomerase, EC 1.1.1.145
   H+ + NADPH + Cortodoxone ⇌ NADP + 17alpha,21-Dihydroxypregnenolone  (cytosol)

19. Delta5-3-ketosteroid isomerase, EC 5.3.3.1
   Campesterol ⇌ Campest-4-en-3beta-ol  (cytosol)